MapMan bin: Lipid metabolism > lipid degradation > sphingolipid degradation > ceramidase activities > alkaline ceramidase (TOD1)
Species: Brassica napus
Database: MapMan bin assignment (PLAZA 5.0)
Identifier: 5.7.5.2.3
Parent bin: Lipid metabolism > lipid degradation > sphingolipid degradation > ceramidase activities

Genes assigned to this bin (4):
C07p29440, A06p46080, A02p29780, C02p47180
